L-methionine biosynthesis via salvage pathway in Thermosyntropha lipolytica DSM 11003

Class: Amino-acid biosynthesis. Proteins placed by automatic annotation (unreviewed entries).

Sub-pathway: L-methionine from S-methyl-5-thio-alpha-D-ribose 1-phosphate
Step 1 of 6: S-methyl-5-thioribose-1-phosphate isomerase (EC 5.3.1.23). Genes: mtnA (SAMN02745221_01481, A0A1M5PIA5)
  5-(methylsulfanyl)-alpha-D-ribose 1-phosphate = 5-(methylsulfanyl)-D-ribulose 1-phosphate [RHEA:19989]
